Nitrogen metabolism in Thermogemmatispora onikobensis NBRC 111776
Subsystem of EMBL GEMs Thermogemmatispora onikobensis NBRC 111776, a genome-scale metabolic model of Thermogemmatispora onikobensis NBRC 111776. It holds 6 reactions and 7 genes.
The model file names no subsystems; reactions are grouped by the subsystem or pathway that their identifiers have in BiGG, VMH, KEGG or MetaCyc, so a group may be only a fragment of its pathway.

- Allantoin + H2O → Allantoate + H+ in the cytosol. Allantoinase (EC 3.5.2.5), encoded by WP_069802506.1 or WP_069804989.1 or WP_069806114.1.
- ATP + CO2 + Ammonium ⇌ ADP + Carbamoyl phosphate + 2 H+ in the cytosol. Carbamate kinase (EC 2.7.2.2), encoded by WP_069801522.1.
- CO2 + 5,10-Methylenetetrahydrofolate + NADH + Ammonium → Glycine + NAD+ + 5,6,7,8-Tetrahydrofolate in the cytosol. GLYCL 2 (EC 2.1.2.10), encoded by WP_069804389.1.
- NADH + 2 Nitric oxide + 2 O2 → H+ + NAD+ + 2 Nitrate in the cytosol. Nitric oxide dioxygenase (EC 1.14.12.17), encoded by WP_069803186.1.
- NADPH + 2 Nitric oxide + 2 O2 → H+ + NADP+ + 2 Nitrate in the cytosol. Nitric oxide dioxygenase (EC 1.14.12.17), encoded by WP_069803186.1.
- 2 H+ + H2O + (-)-Ureidoglycolate → CO2 + Glyoxylate + 2 Ammonium in the cytosol. Ureidoglycolate hydrolase (EC 3.5.3.19), encoded by WP_069804296.1.